UDP-N-acetyl-alpha-D-glucosamine biosynthesis in Tepidiphilus thermophilus

Class: Nucleotide-sugar biosynthesis. Proteins placed by automatic annotation (unreviewed entries).

Sub-pathway: UDP-N-acetyl-alpha-D-glucosamine from N-acetyl-alpha-D-glucosamine 1-phosphate
Step 1 of 1: UDP-N-acetylglucosamine diphosphorylase (EC 2.7.7.23); glucosamine-1-phosphate N-acetyltransferase (EC 2.3.1.157). Genes: glmU (Ga0061068_10192, A0A0K6IP06)
  N-acetyl-alpha-D-glucosamine 1-phosphate + UTP + H(+) = UDP-N-acetyl-alpha-D-glucosamine + diphosphate [RHEA:13509]
  alpha-D-glucosamine 1-phosphate + acetyl-CoA = N-acetyl-alpha-D-glucosamine 1-phosphate + CoA + H(+) [RHEA:13725]
